Methionine and cysteine metabolism in Shewanella halifaxensis HAW EB4
Subsystem of AGORA2 Shewanella halifaxensis HAW EB4, a genome-scale metabolic model of Shewanella halifaxensis HAW EB4, version 2.01. It holds 19 reactions and 16 genes.

1. S-adenosylhomocysteine nucleosidase reversible, EC 3.2.2.9
   S-Adenosyl-L-homocysteine + H2O ⇌ Adenine + S-Ribosyl-L-homocysteine  (cytosol)
   Genes: (Shewanella_halifaxensis_HAW_EB4__.RAST.CDS.1129 or Shewanella_halifaxensis_HAW_EB4__.RAST.CDS.1742) and (Shewanella_halifaxensis_HAW_EB4__.RAST.CDS.1129 or Shewanella_halifaxensis_HAW_EB4__.RAST.CDS.1742)
   MetaNetX MNXR579

2. S-ribosylhomocysteine cleavage enzyme, EC 4.4.1.21
   S-Ribosyl-L-homocysteine → 4,5-dihydroxy-2,3-pentanedione + L-homocysteine  (cytosol)
   Genes: Shewanella_halifaxensis_HAW_EB4__.RAST.CDS.3407
   MetaNetX MNXR4623

3. O-Acetyl-L-homoserine acetate-lyase, EC 2.5.1.49
   O-Acetyl-L-homoserine + Reduced thioredoxin + thiosulfate(2-) ⇌ Acetate + H+ + L-homocysteine + Sulfite + Oxidized thioredoxin  (cytosol)
   Genes: Shewanella_halifaxensis_HAW_EB4__.RAST.CDS.798
   MetaNetX MNXR93985

4. cysteine synthase (Thiosulfate), EC 2.5.1.47
   O-Acetyl-L-serine + Reduced thioredoxin + thiosulfate(2-) ⇌ Acetate + L-cysteine + H+ + Sulfite + Oxidized thioredoxin  (cytosol)
   Genes: Shewanella_halifaxensis_HAW_EB4__.RAST.CDS.4002 or Shewanella_halifaxensis_HAW_EB4__.RAST.CDS.2763
   MetaNetX MNXR82091

5. Cysteine Desulfhydrase, EC 4.4.1.1
   L-cysteine + H2O → Hydrogen sulfide + Ammonium + Pyruvate  (cytosol)
   Genes: Shewanella_halifaxensis_HAW_EB4__.RAST.CDS.1845
   MetaNetX MNXR82085

6. O-acetylhomoserine (thiol)-lyase, EC 2.5.1.49
   O-Acetyl-L-homoserine + Hydrogen sulfide → Acetate + H+ + L-homocysteine  (cytosol)
   Genes: Shewanella_halifaxensis_HAW_EB4__.RAST.CDS.798
   MetaNetX MNXR30666

7. 5-MethyltetrahydrofolateL-homocysteine S-methyltransferase, EC 2.1.1.13
   5-Methyltetrahydrofolate + L-homocysteine ⇌ H+ + L-methionine + 5,6,7,8-Tetrahydrofolate  (cytosol)
   Genes: Shewanella_halifaxensis_HAW_EB4__.RAST.CDS.3705
   MetaNetX MNXR3495

8. Methionine Adenosyltransferase, EC 2.5.1.6
   ATP + H2O + L-methionine → S-Adenosyl-L-methionine + phosphate + Diphosphate  (cytosol)
   Genes: Shewanella_halifaxensis_HAW_EB4__.RAST.CDS.910
   Rhea 21083; KEGG R00177; MetaNetX MNXR101407

9. L-methionine-S-oxide reductase, reversible, EC 1.8.4.13, 1.8.4.14
   L-Methionine Sulfoxide + Reduced thioredoxin ⇌ H2O + L-methionine + Oxidized thioredoxin  (cytosol)
   Genes: Shewanella_halifaxensis_HAW_EB4__.RAST.CDS.1879
   MetaNetX MNXR83306

10. cysteine synthase, EC 2.5.1.47
   O-Acetyl-L-serine + Hydrogen sulfide → Acetate + L-cysteine + H+  (cytosol)
   Genes: Shewanella_halifaxensis_HAW_EB4__.RAST.CDS.2763 or Shewanella_halifaxensis_HAW_EB4__.RAST.CDS.4002
   MetaNetX MNXR30965

11. O-Acetyl-L-homoserine succinate-lyase (adding cysteine), EC 2.5.1.48
   O-Acetyl-L-homoserine + L-cysteine → Acetate + L-cystathionine + H+  (cytosol)
   Genes: Shewanella_halifaxensis_HAW_EB4__.RAST.CDS.669
   MetaNetX MNXR79604

12. cystathionine b-lyase, EC 4.4.1.8
   L-cystathionine + H2O → L-homocysteine + Ammonium + Pyruvate  (cytosol)
   Genes: Shewanella_halifaxensis_HAW_EB4__.RAST.CDS.1845
   MetaNetX MNXR93712

13. O-succinylhomoserine lyase reversible, EC 4.2.99.9
   L-cysteine + O-Succinyl-L-homoserine ⇌ L-cystathionine + H+ + Succinate  (cytosol)
   Genes: Shewanella_halifaxensis_HAW_EB4__.RAST.CDS.669
   MetaNetX MNXR15065

14. O-succinylhomoserine lyase (H2S), irreversible, EC 4.2.99.9
   Hydrogen sulfide + O-Succinyl-L-homoserine → H+ + L-homocysteine + Succinate  (cytosol)
   Genes: Shewanella_halifaxensis_HAW_EB4__.RAST.CDS.798
   MetaNetX MNXR32404

15. homoserine O-succinyltransferase, EC 2.3.1.46
   L-homoserine + Succinyl-CoA → CoA + O-Succinyl-L-homoserine  (cytosol)
   Genes: Shewanella_halifaxensis_HAW_EB4__.RAST.CDS.3080
   MetaNetX MNXR3051

16. O-succinylhomoserine lyase (elimination)
   H2O + O-Succinyl-L-homoserine → 2-Oxobutanoate + H+ + Ammonium + Succinate  (cytosol)
   Genes: Shewanella_halifaxensis_HAW_EB4__.RAST.CDS.669

17. RE3009C
   Phosphoadenosine phosphosulfate + Reduced thioredoxin → 2 H+ + adenosine 3,5-bismonophosphate(4-) + Sulfite + Oxidized thioredoxin  (cytosol)
   Genes: unknown gene and Shewanella_halifaxensis_HAW_EB4__.RAST.CDS.3787
   MetaNetX MNXR83571

18. Serine acetyltransferase (EC 2.3.1.30)
   Acetyl-CoA + L-serine → O-Acetyl-L-serine + CoA  (cytosol)
   Genes: Shewanella_halifaxensis_HAW_EB4__.RAST.CDS.1677
   MetaNetX MNXR4808

19. L-Serine Ammonia-Lyase Ec:4.3.1.17
   L-serine → Ammonium + Pyruvate  (cytosol)
   Genes: (Shewanella_halifaxensis_HAW_EB4__.RAST.CDS.890 or Shewanella_halifaxensis_HAW_EB4__.RAST.CDS.1717) and (Shewanella_halifaxensis_HAW_EB4__.RAST.CDS.890 or Shewanella_halifaxensis_HAW_EB4__.RAST.CDS.1717)
   MetaNetX MNXR84190

Genes: Shewanella_halifaxensis_HAW_EB4__.RAST.CDS.1129, Shewanella_halifaxensis_HAW_EB4__.RAST.CDS.1742, Shewanella_halifaxensis_HAW_EB4__.RAST.CDS.798, Shewanella_halifaxensis_HAW_EB4__.RAST.CDS.1845, Shewanella_halifaxensis_HAW_EB4__.RAST.CDS.2763, Shewanella_halifaxensis_HAW_EB4__.RAST.CDS.4002, Shewanella_halifaxensis_HAW_EB4__.RAST.CDS.3080, Shewanella_halifaxensis_HAW_EB4__.RAST.CDS.910, Shewanella_halifaxensis_HAW_EB4__.RAST.CDS.669, Shewanella_halifaxensis_HAW_EB4__.RAST.CDS.1879, Shewanella_halifaxensis_HAW_EB4__.RAST.CDS.3705, Shewanella_halifaxensis_HAW_EB4__.RAST.CDS.3787, Shewanella_halifaxensis_HAW_EB4__.RAST.CDS.3407, Shewanella_halifaxensis_HAW_EB4__.RAST.CDS.1677, Shewanella_halifaxensis_HAW_EB4__.RAST.CDS.890, Shewanella_halifaxensis_HAW_EB4__.RAST.CDS.1717